thiosulfate:cyanide sulfurtranserase (Sulfurtransferase, Dmel\CG12279, UniProt Q9VG33)

Organism: Drosophila melanogaster

Reactions catalysed
Thiosulfate + Cyanide => Sulfite + Thiocyanate